Vesicle trafficking > post-Golgi trafficking > vesicle tethering > RAB-GTPase membrane association
Oryza alta, MapMan bin assignment (PLAZA 5.0)

Identifier: 22.3.4.4
Parent bin: Vesicle trafficking > post-Golgi trafficking > vesicle tethering
Child terms with annotated genes: Vesicle trafficking > post-Golgi trafficking > vesicle tethering > RAB-GTPase membrane association > RAB-GTPase geranylgeranyltransferase (RGT) complex (7); Vesicle trafficking > post-Golgi trafficking > vesicle tethering > RAB-GTPase membrane association > RAB-GTPase GDP-dissociation inhibitor (RAB-GDI) (8); Vesicle trafficking > post-Golgi trafficking > vesicle tethering > RAB-GTPase membrane association > RAB-GDI displacement factor (GDF) activities (20)

Vesicle trafficking > post-Golgi trafficking > vesicle tethering > RAB-GTPase membrane association > RAB-GTPase geranylgeranyltransferase (RGT) complex (7):
GWHGAZTO054368, GWHGAZTO088866, GWHGAZTO088865, GWHGAZTO040179, GWHGAZTO049294, GWHGAZTO073745, GWHGAZTO095921

Vesicle trafficking > post-Golgi trafficking > vesicle tethering > RAB-GTPase membrane association > RAB-GTPase GDP-dissociation inhibitor (RAB-GDI) (8):
- GWHGAZTO001787
- GWHGAZTO023349
- GWHGAZTO033930
- GWHGAZTO034878
- GWHGAZTO042942
- GWHGAZTO082898
- GWHGAZTO083783
- GWHGAZTO090611

Vesicle trafficking > post-Golgi trafficking > vesicle tethering > RAB-GTPase membrane association > RAB-GDI displacement factor (GDF) activities (20):
- GWHGAZTO005758
- GWHGAZTO005964
- GWHGAZTO010128
- GWHGAZTO013321
- GWHGAZTO026616
- GWHGAZTO027143
- GWHGAZTO033186
- GWHGAZTO035175
- GWHGAZTO035343
- GWHGAZTO050050
- GWHGAZTO053680
- GWHGAZTO058089
- GWHGAZTO058265
- GWHGAZTO062344
- GWHGAZTO076508
- GWHGAZTO077020
- GWHGAZTO082230
- GWHGAZTO084098
- GWHGAZTO084261
- GWHGAZTO096688
